1,2-propanediol degradation in Pseudodesulfovibrio cashew

Class: Polyol metabolism. Proteins placed by automatic annotation (unreviewed entries).

Member: phosphate propanoyltransferase (EC 2.3.1.222). Genes: pduL (GM415_17785, A0A6I6JVY9)
  propanoyl-CoA + phosphate = propanoyl phosphate + CoA [RHEA:28046]
